# Protein translocation > peroxisome > importomer translocation system > receptor monoubiquitination system > membrane anchor component Pex22

Organism: Oryza sativa ssp. japonica
Source: MapMan bin assignment (PLAZA 5.0)

Genes assigned to this bin (2):
- LOC4337087 (peroxisome biogenesis protein 22)
- LOC4337369 (peroxisome biogenesis protein 22)

Identifier: 23.4.1.3.3
Parent bin: Protein translocation > peroxisome > importomer translocation system > receptor monoubiquitination system
